Glycogen biosynthesis in Stomoxys calcitrans

Class: Glycan biosynthesis. Proteins placed by automatic annotation (unreviewed entries).

Member: glycogen(starch) synthase (EC 2.4.1.11). Genes: 106087895 (A0A1I8NQ95)
  [(1->4)-alpha-D-glucosyl](n) + UDP-alpha-D-glucose = [(1->4)-alpha-D-glucosyl](n+1) + UDP + H(+) [RHEA:18549]
Member: UTP--glucose-1-phosphate uridylyltransferase (EC 2.7.7.9). Genes: 106090077 (A0A1I8NW79)
  alpha-D-glucose 1-phosphate + UTP + H(+) = UDP-alpha-D-glucose + diphosphate [RHEA:19889]
